One subsystem of EMBL GEMs Spongiibacterium flavum DSM 22638, a genome-scale metabolic model of Spongiibacterium flavum DSM 22638: 12 reactions and 13 genes.
The model file names no subsystems; reactions are grouped by the subsystem or pathway that their identifiers have in BiGG, VMH, KEGG or MetaCyc, so a group may be only a fragment of its pathway.

1. Aspartate kinase, EC 2.7.2.4
   L-Aspartate + ATP <=> 4-Phospho-L-aspartate + ADP  (cytosol)
   Genes: WP_073179574.1 or WP_073181224.1

2. Aspartate-semialdehyde dehydrogenase, EC 1.2.1.11
   L-Aspartate 4-semialdehyde + NADP+ + Phosphate <=> 4-Phospho-L-aspartate + H+ + NADPH  (cytosol)
   Genes: WP_073178497.1

3. L-allo-threonine dehydrogenase, EC 1.1.1.381
   L-Allo-threonine + NADP+ <=> L-2-Amino-3-oxobutanoate + H+ + NADPH  (cytosol)
   Genes: WP_073178901.1

4. Homoserine dehydrogenase (NADPH), EC 1.1.1.3
   L-Homoserine + NADP+ <=> L-Aspartate 4-semialdehyde + H+ + NADPH  (cytosol)
   Genes: WP_073181224.1

5. Dihydrodipicolinate synthase
   L-Aspartate 4-semialdehyde + Pyruvate => 2,3-Dihydrodipicolinate + H+ + 2 H2O  (cytosol)
   Genes: WP_073176353.1

6. Dihydrodipicolinate reductase (NADPH), EC 1.3.1.26
   2,3-Dihydrodipicolinate + H+ + NADPH => NADP+ + 2,3,4,5-Tetrahydrodipicolinate  (cytosol)
   Genes: WP_073176095.1

7. Tetrahydrodipicolinate succinylase, EC 2.3.1.117
   H2O + Succinyl-CoA + 2,3,4,5-Tetrahydrodipicolinate => CoA + N-Succinyl-2-L-amino-6-oxoheptanedioate  (cytosol)
   Genes: WP_073176000.1

8. Succinyldiaminopimelate transaminase, EC 2.6.1.17
   2-Oxoglutarate + N-Succinyl-LL-2,6-diaminoheptanedioate <=> L-Glutamate + N-Succinyl-2-L-amino-6-oxoheptanedioate  (cytosol)
   Genes: WP_073180401.1

9. Succinyl-diaminopimelate desuccinylase, EC 3.5.1.18
   H2O + N-Succinyl-LL-2,6-diaminoheptanedioate => LL-2,6-Diaminoheptanedioate + Succinate  (cytosol)
   Genes: WP_073177842.1 or WP_073180902.1

10. Diaminopimelate epimerase, EC 5.1.1.7
   LL-2,6-Diaminoheptanedioate <=> Meso-2,6-Diaminoheptanedioate  (cytosol)
   Genes: WP_073176332.1

11. Diaminopimelate decarboxylase, EC 4.1.1.20
   Meso-2,6-Diaminoheptanedioate + H+ => CO2 + L-Lysine  (cytosol)
   Genes: WP_073175980.1

12. Threonine synthase, EC 4.2.3.1
   H2O + O-Phospho-L-homoserine => Phosphate + L-Threonine  (cytosol)
   Genes: WP_073181220.1

Subsystem: Threonine and Lysine Metabolism